Pathway: ABC transporters - Microbacterium aurantiacum
KEGG pathway mcw02010
Organism: Microbacterium aurantiacum (Prokaryotes > Bacteria > Actinomycetota > Microbacterium)
The steps and any description are KEGG's general ones. This genome's genes are matched to them by orthology.
Class: Environmental Information Processing > Membrane transport

The ATP-binding cassette (ABC) transporters form one of the largest known protein families, and are widespread in bacteria, archaea, and eukaryotes. They couple ATP hydrolysis to active transport of a wide variety of substrates such as ions, sugars, lipids, sterols, peptides, proteins, and drugs. The structure of a prokaryotic ABC transporter usually consists of three components; typically two integral membrane proteins each having six transmembrane segments, two peripheral proteins that bind and hydrolyze ATP, and a periplasmic (or lipoprotein) substrate-binding protein. Many of the genes for the three components form operons as in fact observed in many bacterial and archaeal genomes. On the other hand, in a typical eukaryotic ABC transporter, the membrane spanning protein and the ATP-binding protein are fused, forming a multi-domain protein with the membrane-spanning domain (MSD) and the nucleotide-binding domain (NBD).

## Interactions and regulation (reference wiring, genes placed by orthology)
- Key: -> activation, -| inhibition, => induced expression, =| repressed expression, --- binding, -+- dissociation, ..> indirect effect, -/- lost interaction, ... state change.
- Orthophosphate is linked to the complex of A8L33_13680 [pstB] + A8L33_13675 [pstA] + A8L33_13670 [pstC] + A8L33_13665 [pstS] (relation type not given)
- Alkanesulfonate is linked to the complex of A8L33_10110 [ssuB] + A8L33_10120 [ssuC] + A8L33_10115 [ssuA] (relation type not given)
- Lipo-oligosaccharide is linked to the complex of A8L33_07080 [nodI] + A8L33_07085 [nodJ]/A8L33_07090 [nodJ] (relation type not given)
- Spermidine/Putrescine is linked to the complex of A8L33_05525 [potA] + A8L33_05515 [potB] + A8L33_05510 [potC] + A8L33_05520 [potD] (relation type not given)
- Fe3+ is linked to the complex of A8L33_00110 [afuC]/A8L33_14885 [afuC] + A8L33_00105 [afuB]/A8L33_14880 [afuB] + A8L33_00100 [afuA]/A8L33_14875 [afuA] (relation type not given)
- Molybdate is linked to the complex of A8L33_14730 [modC] + A8L33_14735 [modB] + A8L33_14740 [modA] (relation type not given)
- L-Glutamate is linked to the complex of A8L33_08635 [gluA] + A8L33_08650 [gluD] + A8L33_08645 [gluC] + A8L33_08640 [gluB] (relation type not given)
- Maltose/Maltodextrin is linked to A8L33_13555 [msmX] (relation type not given)
- Betaine/Choline/L-Proline is linked to the complex of A8L33_04195 [proV] + A8L33_04200 [proW] + A8L33_04205 [proX] (relation type not given)
- Betaine/Choline/L-Proline is linked to the complex of A8L33_14010 [opuA] + A8L33_14015 [opuBD]/A8L33_14020 [opuBD] + A8L33_14025 [opuC] (relation type not given)
- Galactose oligosaccharide/Cyclomaltodextrin/Maltodextrin is linked to the complex of A8L33_13555 [msmX] + A8L33_00365 [ganQ] + A8L33_00370 [ganP] + A8L33_00375 [cycB] (relation type not given)
- L-Valine/L-Leucine/L-Isoleucine is linked to the complex of A8L33_01995 [livF]/A8L33_06650 [livF] + A8L33_02000 [livG]/A8L33_06655 [livG] + A8L33_06660 [livM]/A8L33_01985 [livM] + A8L33_01990 [livH]/A8L33_06665 [livH] + A8L33_02005 [livK]/A8L33_06645 [livK] (relation type not given)
- Melibiose/Raffinose/Isomaltotriose is linked to the complex of A8L33_13555 [msmX] + A8L33_05300 [msmG]/A8L33_02655 [msmG] + A8L33_05305 [msmF]/A8L33_02650 [msmF] + A8L33_05310 [msmE]/A8L33_02645 [msmE] (relation type not given)
- Lactose/L-Arabinose is linked to the complex of A8L33_01005 [lacG] + A8L33_01010 [lacF] + A8L33_01015 [lacE] (relation type not given)
- Mannitol/D-Sorbitol is linked to A8L33_13555 [msmX] (relation type not given)
- D-Methionine is linked to the complex of A8L33_12795 [metN] + A8L33_12790 [metI] + A8L33_12800 [metQ] (relation type not given)
- Sucrose/Maltose/alpha,alpha-Trehalose is linked to the complex of A8L33_00080 [aglE] + A8L33_13555 [msmX] + A8L33_00070 [aglG]/A8L33_14845 [aglG] + A8L33_00075 [aglF]/A8L33_14850 [aglF] (relation type not given)
- alpha,alpha-Trehalose/Maltose is linked to the complex of A8L33_03385 [thuG] + A8L33_03380 [thuF] + A8L33_03375 [thuE] (relation type not given)
- Glutathione is linked to the complex of A8L33_12180 [gsiD] + A8L33_12185 [gsiC] + A8L33_12190 [gsiB] (relation type not given)
- Cellobiose is linked to the complex of A8L33_13555 [msmX] + A8L33_04420 [cebG] + A8L33_04415 [cebF] + A8L33_04410 [cebE] (relation type not given)
- alpha-1,5-L-Arabinobiose/alpha-1,5-L-Arabinotriose/alpha-1,5-L-Arabinotetraose is linked to A8L33_13555 [msmX] (relation type not given)
- Chitobiose is linked to A8L33_13555 [msmX] (relation type not given)
- Manganese is linked to the complex of A8L33_02715 [mntA] + A8L33_02720 [mntB] + A8L33_02710 [mntC] (relation type not given)
- Coelichelin/Fe-enterobactin is linked to the complex of A8L33_09570 [fagD] + A8L33_09555 [fepD] + A8L33_09565 [fepC] + A8L33_09560 [fepG] (relation type not given)
- D-Glucose/D-Mannose is linked to A8L33_13555 [msmX] (relation type not given)
- Adenosine/Inosine/Uridine is linked to the complex of A8L33_01825 [bmpA]/A8L33_07190 [bmpA] + A8L33_07205 [nupC]/A8L33_01820 [nupC] + A8L33_07195 [nupA]/A8L33_01830 [nupA] + A8L33_01815 [nupB]/A8L33_07200 [nupB] (relation type not given)
- D-Xylose is linked to the complex of A8L33_12830 [xylG]/A8L33_12845 [xylG] + A8L33_12835 [xylH]/A8L33_12850 [xylH] + A8L33_12825 [xylF]/A8L33_12840 [xylF] (relation type not given)
- AI-2/D-Ribose/D-Xylose is linked to the complex of A8L33_05020 [rbsC] + A8L33_05025 [rbsB] (relation type not given)
- Biotin is linked to A8L33_09575 [bioY] (relation type not given)
- Biotin is linked to the complex of A8L33_02275 [ecfT]/A8L33_04635 [ecfT] + A8L33_09575 [bioY] (relation type not given)

## Genes
- A8L33_10115: ABC transporter substrate-binding protein [K15553]
- A8L33_10120: nitrate ABC transporter permease [K15554]
- A8L33_10110: ABC transporter [K15555; EC 7.6.2.14]
- A8L33_14740: molybdate ABC transporter substrate-binding protein [K02020]
- A8L33_14735: molybdenum ABC transporter permease subunit [K02018]
- A8L33_14730: hypothetical protein [K02017; EC 7.3.2.5]
- A8L33_00100: iron ABC transporter substrate-binding protein [K02012]
- A8L33_14875: iron ABC transporter substrate-binding protein [K02012]
- A8L33_00105: ABC transporter permease [K02011]
- A8L33_14880: ABC transporter permease [K02011]
- A8L33_00110: hypothetical protein [K02010; EC 7.2.2.7]
- A8L33_14885: hypothetical protein [K02010; EC 7.2.2.7]
- A8L33_05520: spermidine/putrescine ABC transporter substrate-binding protein [K11069]
- A8L33_05510: spermidine/putrescine ABC transporter permease [K11070]
- A8L33_05515: spermidine/putrescine ABC transporter permease [K11071]
- A8L33_05525: spermidine/putrescine ABC transporter ATP-binding protein [K11072; EC 7.6.2.11]
- A8L33_04205: glycine/betaine ABC transporter substrate-binding protein [K02002]
- A8L33_04200: glycine/betaine ABC transporter [K02001]
- A8L33_04195: glycine betaine ABC transporter ATP-binding protein [K02000; EC 7.6.2.9]
- A8L33_14025: glycine/betaine ABC transporter [K05845]
- A8L33_14015: ABC transporter permease [K05846]
- A8L33_14020: glycine/betaine ABC transporter permease [K05846]
- A8L33_14010: ABC transporter ATP-binding protein [K05847; EC 7.6.2.9]
- A8L33_13555: sugar ABC transporter ATP-binding protein [K10112; EC 7.5.2.-]
- A8L33_00375: ABC transporter substrate-binding protein [K15770]
- A8L33_00370: maltose ABC transporter permease [K15771]
- A8L33_00365: sugar ABC transporter permease [K15772]
- A8L33_05310: sugar ABC transporter substrate-binding protein [K10117]
- A8L33_02645: ABC transporter substrate-binding protein [K10117]
- A8L33_05305: sugar ABC transporter permease [K10118]
- A8L33_02650: ABC transporter permease [K10118]
- A8L33_05300: thiamine ABC transporter ATP-binding protein [K10119]
- A8L33_02655: ABC transporter permease [K10119]
- A8L33_01015: ABC transporter substrate-binding protein [K10188]
- A8L33_01010: lactose ABC transporter permease [K10189]
- A8L33_01005: lactose ABC transporter permease [K10190]
- A8L33_00080: hypothetical protein [K10232]
- A8L33_00075: sugar ABC transporter permease [K10233]
- A8L33_14850: sugar ABC transporter permease [K10233]
- A8L33_00070: sugar ABC transporter permease [K10234]
- A8L33_14845: sugar ABC transporter permease [K10234]
- A8L33_03375: hypothetical protein [K10236]
- A8L33_03380: ABC transporter permease [K10237]
- A8L33_03385: sugar ABC transporter permease [K10238]
- A8L33_04410: ABC transporter substrate-binding protein [K10240]
- A8L33_04415: ABC transporter permease [K10241]
- A8L33_04420: sugar ABC transporter permease [K10242]
- A8L33_01825: hypothetical protein [K07335]
- A8L33_07190: BMP family ABC transporter substrate-binding protein [K07335]
- A8L33_01815: hypothetical protein [K23535]
- A8L33_07200: ABC transporter permease [K23535]
- A8L33_07205: ABC transporter permease [K23536]
- A8L33_01820: hypothetical protein [K23536]
- A8L33_07195: heme ABC transporter ATP-binding protein [K23537]
- A8L33_01830: hypothetical protein [K23537]
- A8L33_05025: hypothetical protein [K10439]
- A8L33_05020: hypothetical protein [K10440]
- A8L33_12825: ABC transporter substrate-binding protein [K10543]
- A8L33_12840: sugar ABC transporter substrate-binding protein [K10543]
- A8L33_12835: ABC transporter permease [K10544]
- A8L33_12850: ABC transporter permease [K10544]
- A8L33_12830: ABC transporter ATP-binding protein [K10545; EC 7.5.2.10]
- A8L33_12845: sugar ABC transporter ATP-binding protein [K10545; EC 7.5.2.10]
- A8L33_13665: phosphate ABC transporter substrate-binding protein PstS [K02040]
- A8L33_13670: phosphate ABC transporter permease subunit PstC [K02037]
- A8L33_13675: phosphate ABC transporter, permease protein PstA [K02038]
- A8L33_13680: phosphate ABC transporter ATP-binding protein [K02036; EC 7.3.2.1]
- A8L33_08640: ABC transporter substrate-binding protein [K10005]
- A8L33_08645: amino acid ABC transporter permease [K10006]
- A8L33_08650: polar amino acid ABC transporter permease [K10007]
- A8L33_08635: glutamate ABC transporter ATP-binding protein [K10008; EC 7.4.2.1]
- A8L33_02005: amino acid ABC transporter substrate-binding protein [K01999]
- A8L33_06645: amino acid ABC transporter substrate-binding protein [K01999]
- A8L33_01990: ABC transporter permease [K01997]
- A8L33_06665: branched-chain amino acid ABC transporter permease [K01997]
- A8L33_06660: branched-chain amino acid ABC transporter permease [K01998]
- A8L33_01985: ABC transporter permease [K01998]
- A8L33_02000: ABC transporter ATP-binding protein [K01995]
- A8L33_06655: ABC transporter ATP-binding protein [K01995]
- A8L33_01995: ABC transporter ATP-binding protein [K01996]
- A8L33_06650: ABC transporter ATP-binding protein [K01996]
- A8L33_12800: methionine ABC transporter substrate-binding protein [K02073]
- A8L33_12790: methionine ABC transporter ATP-binding protein [K02072]
- A8L33_12795: methionine ABC transporter ATP-binding protein [K02071]
- A8L33_12190: hypothetical protein [K13889]
- A8L33_12185: ABC transporter permease [K13890]
- A8L33_12180: ABC transporter permease [K13891]
- A8L33_09570: iron ABC transporter substrate-binding protein [K25286]
- A8L33_09555: iron ABC transporter permease [K23186]
- A8L33_09560: ABC transporter permease [K23187]
- A8L33_09565: iron dicitrate ABC transporter ATP-binding protein [K23188; EC 7.2.2.17, 7.2.2.-]
- A8L33_02710: iron-binding protein [K11601]
- A8L33_02720: hypothetical protein [K11602]
- A8L33_02715: ABC transporter [K11603; EC 7.2.2.5]
- A8L33_09575: BioY protein [K03523]
- A8L33_02275: ABC transporter [K16785]
- A8L33_04635: cobalt ABC transporter permease [K16785]
- A8L33_08540: hypothetical protein [K11051]
- A8L33_08535: multidrug ABC transporter ATP-binding protein [K11050]
- A8L33_07085: ABC transporter [K09694]
- A8L33_07090: ABC transporter [K09694]
- A8L33_07080: ABC transporter [K09695]
- A8L33_11755: cell division protein FtsX [K09811]
- A8L33_11760: cell division ATP-binding protein FtsE [K09812]
- A8L33_08115: multidrug ABC transporter ATP-binding protein [K18887]
- A8L33_14720: thiol reductant ABC exporter subunit CydC [K16012]
- A8L33_14715: thiol reductant ABC exporter subunit CydD [K16013]
- A8L33_14430: hypothetical protein [K05685; EC 7.6.2.-]
- A8L33_13380: ABC transporter [K18230]

## Compounds on the reference map, across all species
Orthophosphate; L-Glutamate; D-Glucose; Heme; Manganese; Glycine; Zinc cation; L-Alanine; L-Lysine; L-Aspartate; Glutathione; Sulfate; L-Arginine; L-Glutamine; L-Serine; Copper; L-Ornithine; L-Phenylalanine; Urea; Nitrite; Sucrose; sn-Glycerol 3-phosphate; D-Fructose; Oligopeptide; Dipeptide; Choline; Glycerol; Biotin; D-Ribose; L-Leucine; Putrescine; L-Histidine; myo-Inositol; N-Acetyl-D-glucosamine; L-Proline; L-Amino acid; D-Mannose; Cobalt ion; D-Xylose; L-Valine; Cellobiose; L-Threonine; Maltose; Adenosine; Lactose; Nitrate; Taurine; Riboflavin; L-Arabinose; HCO3-; Nickel; Inosine; Uridine; Spermidine; Thiosulfate; Deoxyguanosine; D-Galacturonate; Lipopolysaccharide; Thiamine; Xylitol; Guanosine; Mannitol; L-Isoleucine; 5-Aminolevulinate; Pectate; Cytidine; Carnitine; L-Cystine; Raffinose; Erythritol; Deoxyuridine; Deoxyadenosine; Betaine; D-Sorbitol; D-Methionine; Phospholipid; Deoxycytidine; Choline sulfate; Cyclomaltodextrin; alpha,alpha-Trehalose; Orthophosphoric monoester; Hydroxyproline; Inositol 1-phosphate; 4-Trimethylammoniobutanoate; 4-Amino-5-hydroxymethyl-2-methylpyrimidine; Sodium cation; Cyanate; D-Allose; Phthalate; Xylobiose; Bacitracin; Chitobiose; Nopaline; D-Rhamnose; Xanthosine; Lipoprotein; Maltotriose; Maltodextrin; Oleandomycin; Isomaltotriose; Digalacturonate; 2-Aminoethylphosphonate; Galactose oligosaccharide; Methyl beta-D-galactoside; (E)-4-(Trimethylammonio)but-2-enoate; Octopine; Ciprofloxacin; Melibiose; Deoxyinosine; Vitamin B12; Fe(III)hydroxamate; Fe(III)dicitrate; Fe-enterobactin; Molybdate; Norfloxacin; Capsular polysaccharide; Lipo-oligosaccharide; Teichoic acid; Hemine; Sparfloxacin; Moxifloxacin; Polymyxin B; Colistin sulfate; Fe2+; Fe3+; Alkanesulfonate; Coelichelin; AI-2; Mannopine; Nickel(2+); N-Formyl-4-amino-5-aminomethyl-2-methylpyrimidine; alpha-1,5-L-Arabinobiose; alpha-1,5-L-Arabinotriose; alpha-1,5-L-Arabinotetraose; Aldotetraouronic acid; Tungstate; D-Galactofuranose; S-Methyl-L-cysteine; Maltotetraose
